Phosphonate and phosphinate metabolism - Nostoc cf. commune
KEGG pathway ncf00440
Organism: Nostoc cf. commune (Prokaryotes > Bacteria > Cyanobacteriota > Nostoc)
Projected from a reference pathway through KEGG orthologs, so not all of it need apply to this organism.
Class: Metabolism > Metabolism of other amino acids

Natural products containing carbon-phosphorous bonds, so-called C-P compounds, are derivatives of phosphonate and phosphinate with substitution of alkyl group for hydrogen of phosphorus-hydrogen bonds. C-P compounds have been found in many organisms, but only protists and bacteria, mostly Actinobacteria, have biosynthetic capacity. A common reaction in the biosynthetic pathway is C-P bond forming reaction from phosphoenolpyruvate (PEP) to phosphonopyruvate (PnPy) catalyzed by PEP phosphomutase. 2-Aminoethylphosphonate (AEP) is the most abundant C-P compound in the natural world. AEP derivatives include phosphonoprotein, phosphonoglycan, and phosphonolipid. Other known C-P compounds are bioactive substances used in medicine (antibiotics) and agriculture (herbicide) such as fosfomycin, FR-33289, rhizocticin, and bialaphos.

## Reactions
Phosphoenolpyruvate <=> 3-Phosphonopyruvate (R00661, EC 5.4.2.9). Catalysed by phosphoenolpyruvate phosphomutase: pepM (ANSO36C_01080).
3-Phosphonopyruvate => Phosphonoacetaldehyde. 3-Phosphonopyruvate <=> Phosphonoacetaldehyde + CO2 (R04053, EC 4.1.1.82). Catalysed by phosphonopyruvate decarboxylase: ANSO36C_01090.
2-Aminoethylphosphonate => Phosphonoacetaldehyde. 2-Aminoethylphosphonate + Pyruvate <=> Phosphonoacetaldehyde + L-Alanine (R04152, EC 2.6.1.37). Catalysed by 2-aminoethylphosphonate-pyruvate transaminase: phnW (ANSO36C_01100).

## Compounds on the reference map, across all species
Pyruvate; Acetate; Glycine; Formate; Phosphoenolpyruvate; Acetaldehyde; D-Ribose 5-phosphate; D-Ribose 1,5-bisphosphate; Methane; 3-Phosphonopyruvate; Phosphonoacetaldehyde; 2-Aminoethylphosphonate; L-Phosphinothricin; 2-Amino-3-phosphonopropanoate; CMP-2-aminoethylphosphonate; CMP-N-trimethyl-2-aminoethylphosphonate; Diacylglyceryl-2-aminoethylphosphonate; Diacylglyceryl-N-trimethyl-2-aminoethylphosphonate; Lipophosphonoglycan; (2-Amino-1-hydroxyethyl)phosphonate; N-Monomethyl-2-aminoethylphosphonate; N-Dimethyl-2-aminoethylphosphonate; Ceramide 2-aminoethylphosphonate; Phosphonoacetate; Ciliatocholate; 1-Carboxyvinyl carboxyphosphonate; 3-(Hydrohydroxyphosphoryl)pyruvate; 2-Hydroxyethylphosphonate; Hydroxymethylphosphonate; Phosphonoformate; Bialaphos; N-Trimethyl-2-aminoethylphosphonate; Rhizocticin B; 2-Oxo-4-phosphonobutanoate; FR 900098; Formylphosphonate; Rhizocticin A; Phosphonoformyl-CMP; 2-Phosphinomethylmalate; Deamino-alpha-keto-demethylphosphinothricin; N-Acetyldemethylphosphinothricin; N-Acetyldemethylphosphinothricin tripeptide; N-Acetylbialaphos; N-Acetylphosphinothricin; Rhizocticin C; Rhizocticin D; Demethylphosphinothricin; Methylphosphonate; alpha-D-Ribose 1-methylphosphonate 5-triphosphate; alpha-D-Ribose 1-methylphosphonate 5-phosphate; alpha-D-Ribose 1,2-cyclic phosphate 5-phosphate; D-Ribose 2,5-bisphosphate; 3-Phosphinomethylmalate; 2-Acetamidoethylphosphonate; N-Ethylacetamide; (R)-2-(Phosphonomethyl)malate; (1R)-(2-Amino-1-hydroxyethyl)phosphonate

## Related pathways
Glycolysis / Gluconeogenesis; Pentose phosphate pathway; Glycine, serine and threonine metabolism
